Pathway: Fructose and mannose metabolism - Neopusillimonas aestuarii
KEGG pathway pud00051
Organism: Neopusillimonas aestuarii (Prokaryotes > Bacteria > Betaproteobacteria > Neopusillimonas)
Genes are placed on KEGG's reference pathway by orthology. The organism may not use every step.
Only part of this genome's gene assignments is listed here.
Class: Metabolism > Carbohydrate metabolism

## Reactions
- D-Mannose 6-phosphate <=> D-Mannose 1-phosphate (R01818, EC 5.4.2.8). Catalysed by phosphomannomutase / phosphoglucomutase: G9Q38_14500.
- D-Fructose 1,6-bisphosphate => D-Fructose 6-phosphate. D-Fructose 1,6-bisphosphate + H2O <=> D-Fructose 6-phosphate + Orthophosphate (R00762, EC 3.1.3.11). Catalysed by fructose-1,6-bisphosphatase I: G9Q38_12490.
- D-Fructose 1,6-bisphosphate <=> D-Glyceraldehyde 3-phosphate. D-Fructose 1,6-bisphosphate <=> Glycerone phosphate + D-Glyceraldehyde 3-phosphate (R01068, EC 4.1.2.13). Catalysed by fructose-bisphosphate aldolase, class II: G9Q38_06695.
- D-Glyceraldehyde 3-phosphate <=> Glycerone phosphate (R01015, EC 5.3.1.1). Catalysed by triosephosphate isomerase (TIM): G9Q38_07735.
- D-Fructose 1-phosphate <=> Glycerone phosphate + D-Glyceraldehyde (R02568, EC 4.1.2.13). Catalysed by fructose-bisphosphate aldolase, class II: G9Q38_06695.
- D-Mannose => D-Mannose 6-phosphate. Protein N(pi)-phospho-L-histidine + D-Mannose <=> Protein histidine + D-Mannose 6-phosphate (R02630, EC 2.7.1.191). Catalysed by mannose PTS system EIIA component: G9Q38_10295.
- L-Fuculose 1-phosphate => (S)-Lactaldehyde + Glycerone phosphate. L-Fuculose 1-phosphate <=> Glycerone phosphate + (S)-Lactaldehyde (R02262, EC 4.1.2.17). Catalysed by L-fuculose-phosphate aldolase: G9Q38_03295, G9Q38_14720.
